Target: ZFY
Organism: Homo sapiens
Evidence: text mining, prediction, high-throughput screens or automatic expansion of pathway diagrams; not curated as such by hand
Identifier: P08048
Protein name: Zinc finger Y-chromosomal protein

Text-mined or predicted regulation:
CSNK2A2 (Casein kinase II subunit alpha') acts on ZFY [NetworKIN; PMID 17570479]
Transcription factors without a cited paper, each regulates transcription of ZFY: CEBPA, CTCF, HNF4A [PAZAR, DoRothEA confidence D]
Phosphorylation at Ser270 by CSNK2A2 [KEA; PMID 17570479]